One subsystem of EMBL GEMs Sporolactobacillus terrae DSM 11697, a genome-scale metabolic model of Sporolactobacillus terrae DSM 11697: 4 reactions and 1 gene.
The model file names no subsystems; reactions are grouped by the subsystem or pathway that their identifiers have in BiGG, VMH, KEGG or MetaCyc, so a group may be only a fragment of its pathway.

1. Adenosine 5'-phosphosulfate reductase;, EC 1.8.4.10
   Adenosine 5'-phosphosulfate + Reduced thioredoxin → AMP + 2 H+ + Sulfite + Oxidized thioredoxin  (cytosol)
   Genes: WP_010025471.1

2. Thiosulfate Reductase, EC 2.8.1.3
   2 Reduced glutathione + Thiosulfate ⇌ Oxidized glutathione + Hydrogen sulfide + Sulfite  (cytosol)

3. FMNH2 dependent monooxygenase
   Reduced FMN + O2 + Taurine → Aminoacetaldehyde + FMN + H+ + H2O + Sulfite  (cytosol)

4. Metanesulfonate reductase  NADPH2, EC 1.8.2.2
   3 H2O + 3 NADP+ + Methanethiol ⇌ 4 H+ + Methanesulfonate + 3 NADPH  (cytosol)

Subsystem: Sulfur metabolism